Arginine and proline metabolism in Solimonas soli DSM 21787
Subsystem of EMBL GEMs Solimonas soli DSM 21787, a genome-scale metabolic model of Solimonas soli DSM 21787. It holds 35 reactions and 30 genes.
The model file names no subsystems; reactions are grouped by the subsystem or pathway that their identifiers have in BiGG, VMH, KEGG or MetaCyc, so a group may be only a fragment of its pathway.

1. Acetylornithine deacetylase (ACODA), EC 3.5.1.16
   N2-Acetyl-L-ornithine + H2O → Acetate + Ornithine  (cytosol)
   Genes: WP_028079677.1

2. Ornithine carbamoyltransferase (OCBT), EC 2.1.3.3
   Carbamoyl phosphate + Ornithine ⇌ L-Citrulline + H+ + Phosphate  (cytosol)
   Genes: WP_028079426.1

3. Argininosuccinate synthase (ARGSS), EC 6.3.4.5
   L-Aspartate + ATP + L-Citrulline → AMP + N(omega)-(L-Arginino)succinate + H+ + Diphosphate  (cytosol)
   Genes: WP_028080017.1

4. Argininosuccinate lyase (ARGSL), EC 4.3.2.1
   N(omega)-(L-Arginino)succinate ⇌ L-Arginine + Fumarate  (cytosol)
   Genes: WP_028081594.1

5. Arginine decarboxylase (ARGDC), EC 4.1.1.19
   L-Arginine + H+ → Agmatine + CO2  (cytosol)
   Genes: WP_028081589.1

6. Arginine succinyltransferase (AST), EC 2.3.1.109
   L-Arginine + Succinyl-CoA → CoA + H+ + N2-Succinyl-L-arginine  (cytosol)
   Genes: WP_043113816.1

7. Succinylarginine dihydrolase (SADH), EC 3.5.3.23
   2 H+ + 2 H2O + N2-Succinyl-L-arginine → CO2 + 2 Ammonium + N2-Succinyl-L-ornithine  (cytosol)
   Genes: WP_028079681.1 or WP_028079685.1

8. Succinylornithine transaminase (SOTA), EC 2.6.1.81
   2-Oxoglutarate + N2-Succinyl-L-ornithine → L-Glutamate + N2-Succinyl-L-glutamate 5-semialdehyde  (cytosol)
   Genes: WP_028079681.1 or WP_028079685.1

9. N-acetylglutamate synthase (ACGS), EC 2.3.1.1
   Acetyl-CoA + L-Glutamate → N-Acetyl-L-glutamate + CoA + H+  (cytosol)
   Genes: WP_028080056.1 or WP_028080585.1

10. Acetylglutamate kinase (ACGK), EC 2.7.2.8
   N-Acetyl-L-glutamate + ATP → N-Acetyl-L-glutamyl 5-phosphate + ADP  (cytosol)
   Genes: WP_028080375.1

11. N-acetyl-g-glutamyl-phosphate reductase (AGPR), EC 1.2.1.38
   N-Acetyl-L-glutamate 5-semialdehyde + NADP+ + Phosphate ⇌ N-Acetyl-L-glutamyl 5-phosphate + H+ + NADPH  (cytosol)
   Genes: WP_043114523.1

12. Acetylornithine transaminase (ACOTA), EC 2.6.1.11
   N2-Acetyl-L-ornithine + 2-Oxoglutarate ⇌ N-Acetyl-L-glutamate 5-semialdehyde + L-Glutamate  (cytosol)
   Genes: WP_028079685.1

13. N-acetylornithine deacetylase (NACODA)
   N-Acetyl-L-glutamate 5-semialdehyde + H2O → Acetate + L-Glutamate 5-semialdehyde  (cytosol)
   Genes: WP_028079677.1

14. L-glutamate 5-semialdehyde dehydratase (spontaneous) (G5SADs)
   L-Glutamate 5-semialdehyde → 1-Pyrroline-5-carboxylate + H+ + H2O  (cytosol)
   Genes: none (spontaneous)

15. 1-pyrroline-5-carboxylate dehydrogenase (P5CD), EC 1.5.1.12
   1-Pyrroline-5-carboxylate + 2 H2O + NAD+ → L-Glutamate + H+ + NADH  (cytosol)
   Genes: WP_051361832.1

16. Glutamate 5-kinase (GLU5K), EC 2.7.2.11
   ATP + L-Glutamate → ADP + L-Glutamate 5-phosphate  (cytosol)
   Genes: WP_028081972.1

17. Glutamate-5-semialdehyde dehydrogenase (G5SD), EC 1.2.1.41
   L-Glutamate 5-phosphate + H+ + NADPH → L-Glutamate 5-semialdehyde + NADP+ + Phosphate  (cytosol)
   Genes: WP_051362080.1

18. 2-keto-4-methylthiobutyrate transamination (UNK3), EC 2.6.1.5, 2.6.1.57
   L-Glutamate + 2-keto-4-methylthiobutyrate → 2-Oxoglutarate + L-Methionine  (cytosol)
   Genes: WP_028079796.1

19. Putrescine Transaminase (PTRCTA), EC 2.6.1.82
   2-Oxoglutarate + Putrescine → 4-Aminobutanal + L-Glutamate  (cytosol)

20. Aminobutyraldehyde dehydrogenase (ABUTD), EC 1.2.1.3
   4-Aminobutanal + H2O + NAD+ → 4-Aminobutanoate + 2 H+ + NADH  (cytosol)
   Genes: WP_028080686.1 or WP_051362188.1 or WP_051362431.1

21. Pyrroline-5-carboxylate reductase (P5CR), EC 1.5.1.2
   1-Pyrroline-5-carboxylate + 2 H+ + NADPH → NADP+ + L-Proline  (cytosol)
   Genes: WP_028080635.1

22. Proline dehydrogenase (PROD2), EC 1.5.99.8
   FAD + L-Proline → 1-Pyrroline-5-carboxylate + FADH2 + H+  (cytosol)
   Genes: WP_051361832.1

23. Succinylglutamic semialdehyde dehydrogenase (SGSAD), EC 1.2.1.71
   H2O + NAD+ + N2-Succinyl-L-glutamate 5-semialdehyde → 2 H+ + NADH + N2-Succinyl-L-glutamate  (cytosol)
   Genes: WP_028079679.1

24. Succinylglutamate desuccinylase (SGDS), EC 3.5.1.96
   H2O + N2-Succinyl-L-glutamate → L-Glutamate + Succinate  (cytosol)

25. Adenosylmethionine decarboxylase (ADMDC), EC 4.1.1.50
   S-Adenosyl-L-methionine + H+ → S-Adenosylmethioninamine + CO2  (cytosol)
   Genes: WP_051362414.1

26. Spermidine synthase (SPMS), EC 2.5.1.16
   S-Adenosylmethioninamine + Putrescine → 5-Methylthioadenosine + H+ + Spermidine  (cytosol)
   Genes: WP_028081452.1 or WP_028081588.1

27. 5  methylthioadenosine phosphorylase (MTAP), EC 2.4.2.28
   5-Methylthioadenosine + Phosphate → Adenine + 5-Methylthio-5-deoxy-D-ribose 1-phosphate  (cytosol)
   Genes: WP_051362171.1

28. 5-methylthioribose-1-phosphate isomerase (MTRI), EC 5.3.1.23
   5-Methylthio-5-deoxy-D-ribose 1-phosphate ⇌ 5-Methylthio-5-deoxy-D-ribulose 1-phosphate  (cytosol)
   Genes: WP_051361720.1

29. 5-Methylthio-5-deoxy-D-ribulose 1-phosphate dehydratase (MDRPD), EC 4.2.1.109
   5-Methylthio-5-deoxy-D-ribulose 1-phosphate → H2O + 2,3-diketo-5-methylthio-1-phosphopentane  (cytosol)

30. 2,3-diketo-5-methylthio-1-phosphopentane degradation reaction (DKMPPD3)
   3 H2O + 2 NAD+ + 2,3-diketo-5-methylthio-1-phosphopentane → Formate + 4 H+ + 2 NADH + Phosphate + 2-keto-4-methylthiobutyrate  (cytosol)

31. Arginine decarboxylase (ARGDCpp), EC 4.1.1.19
   L-Arginine + H+ → Agmatine + CO2  (periplasm)
   Genes: WP_028081589.1

32. Carbamoyl-phosphate synthase (glutamine-hydrolysing) (CBPS), EC 6.3.5.5
   2 ATP + L-Glutamine + H2O + Bicarbonate → 2 ADP + Carbamoyl phosphate + L-Glutamate + 2 H+ + Phosphate  (cytosol)
   Genes: WP_028079169.1 or WP_028079171.1 or (WP_028079169.1 and WP_028079171.1)

33. Gamma-hydroxybutyrate dehydrogenase (NADH) (GHBDHx), EC 1.1.1.61
   H+ + NADH + Succinic semialdehyde ⇌ Gamma-hydroxybutyrate + NAD+  (cytosol)
   Genes: WP_084197157.1

34. Succinate-semialdehyde dehydrogenase (NAD) (SSALx), EC 1.2.1.24
   H2O + NAD+ + Succinic semialdehyde → 2 H+ + NADH + Succinate  (cytosol)
   Genes: WP_028080686.1 or WP_028081002.1

35. Succinate-semialdehyde dehydrogenase (NADP) (SSALy), EC 1.2.1.79
   H2O + NADP+ + Succinic semialdehyde → 2 H+ + NADPH + Succinate  (cytosol)
   Genes: WP_028080686.1 or WP_028081002.1